TRNA-queuosine biosynthesis in Winogradskyella thalassocola

Class: tRNA modification. Proteins placed by automatic annotation (unreviewed entries).

Member: tRNA-guanosine(34) preQ1 transglycosylase (EC 2.4.2.29). Genes: tgt (SAMN04489796_102425, A0A1G8BV95)
  7-aminomethyl-7-carbaguanine + guanosine(34) in tRNA = 7-aminomethyl-7-carbaguanosine(34) in tRNA + guanine [RHEA:24104]
Member: S-adenosylmethionine:tRNA ribosyltransferase-isomerase (EC 2.4.99.17). Genes: queA (SAMN04489796_11054, A0A1G8K390)
  7-aminomethyl-7-carbaguanosine(34) in tRNA + S-adenosyl-L-methionine = epoxyqueuosine(34) in tRNA + adenine + L-methionine + 2 H(+) [RHEA:32155]
Member: epoxyqueuosine reductase (EC 1.17.99.6). Genes: queG (SAMN04489796_10134, A0A1G7VK20)
  epoxyqueuosine(34) in tRNA + AH2 = queuosine(34) in tRNA + A + H2O [RHEA:32159]
